Organism: Salvator merianae. Proteins placed by automatic annotation (unreviewed entries).

Member: 3-hydroxyacyl-[acyl-carrier-protein] dehydratase (EC 4.2.1.59); 3-oxoacyl-[acyl-carrier-protein] reductase (EC 1.1.1.100); beta-ketoacyl-[acyl-carrier-protein] synthase I (EC 2.3.1.41); [acyl-carrier-protein] S-malonyltransferase (EC 2.3.1.39); enoyl-[acyl-carrier-protein] reductase (NADPH, Re-specific) (EC 1.3.1.39); enoyl-[acyl-carrier-protein] reductase (EC 1.3.1.104); [acyl-carrier-protein] S-acetyltransferase (EC 2.3.1.38); oleoyl-[acyl-carrier-protein] hydrolase (EC 3.1.2.14). Genes: ENSSMRG00000023334.1 (A0A8D0EFH6)
  a (3R)-hydroxyacyl-[ACP] = a (2E)-enoyl-[ACP] + H2O [RHEA:13097]
  (3R)-hydroxydecanoyl-[ACP] = (2E)-decenoyl-[ACP] + H2O [RHEA:41860]
  a (3R)-hydroxyacyl-[ACP] + NADP(+) = a 3-oxoacyl-[ACP] + NADPH + H(+) [RHEA:17397]
  a fatty acyl-[ACP] + malonyl-[ACP] + H(+) = a 3-oxoacyl-[ACP] + holo-[ACP] + CO2 [RHEA:22836]
  holo-[ACP] + malonyl-CoA = malonyl-[ACP] + CoA [RHEA:41792]
  dodecanoyl-[ACP] + malonyl-[ACP] + H(+) = 3-oxotetradecanoyl-[ACP] + holo-[ACP] + CO2 [RHEA:41884]
  octanoyl-[ACP] + malonyl-[ACP] + H(+) = 3-oxodecanoyl-[ACP] + holo-[ACP] + CO2 [RHEA:41852]
  hexanoyl-[ACP] + malonyl-[ACP] + H(+) = 3-oxooctanoyl-[ACP] + holo-[ACP] + CO2 [RHEA:41836]
  tetradecanoyl-[ACP] + malonyl-[ACP] + H(+) = 3-oxohexadecanoyl-[ACP] + holo-[ACP] + CO2 [RHEA:41900]
  decanoyl-[ACP] + malonyl-[ACP] + H(+) = 3-oxododecanoyl-[ACP] + holo-[ACP] + CO2 [RHEA:41868]
  butanoyl-[ACP] + malonyl-[ACP] + H(+) = 3-oxohexanoyl-[ACP] + holo-[ACP] + CO2 [RHEA:41820]
  a 2,3-saturated acyl-[ACP] + NADP(+) = a (2E)-enoyl-[ACP] + NADPH + H(+) [RHEA:22564]
  (3R)-hydroxyhexadecanoyl-[ACP] = (2E)-hexadecenoyl-[ACP] + H2O [RHEA:41908]
  3-oxobutanoyl-[ACP] + NADPH + H(+) = (3R)-hydroxybutanoyl-[ACP] + NADP(+) [RHEA:41804]
  3-oxohexadecanoyl-[ACP] + NADPH + H(+) = (3R)-hydroxyhexadecanoyl-[ACP] + NADP(+) [RHEA:41904]
  (2E)-butenoyl-[ACP] + NADPH + H(+) = butanoyl-[ACP] + NADP(+) [RHEA:41812]
  (3R)-hydroxydodecanoyl-[ACP] = (2E)-dodecenoyl-[ACP] + H2O [RHEA:41876]
  (3R)-hydroxyhexanoyl-[ACP] = (2E)-hexenoyl-[ACP] + H2O [RHEA:41828]
  3-oxodecanoyl-[ACP] + NADPH + H(+) = (3R)-hydroxydecanoyl-[ACP] + NADP(+) [RHEA:41856]
  3-oxooctanoyl-[ACP] + NADPH + H(+) = (3R)-hydroxyoctanoyl-[ACP] + NADP(+) [RHEA:41840]
  (3R)-hydroxyoctanoyl-[ACP] = (2E)-octenoyl-[ACP] + H2O [RHEA:41844]
  (3R)-hydroxytetradecanoyl-[ACP] = (2E)-tetradecenoyl-[ACP] + H2O [RHEA:41892]
  (3R)-hydroxybutanoyl-[ACP] = (2E)-butenoyl-[ACP] + H2O [RHEA:41808]
  3-oxohexanoyl-[ACP] + NADPH + H(+) = (3R)-hydroxyhexanoyl-[ACP] + NADP(+) [RHEA:41824]
  hexadecanoyl-[ACP] + malonyl-[ACP] + H(+) = 3-oxooctadecanoyl-[ACP] + holo-[ACP] + CO2 [RHEA:41916]
  (2E)-octenoyl-[ACP] + NADPH + H(+) = octanoyl-[ACP] + NADP(+) [RHEA:41848]
  (3R)-hydroxyoctadecanoyl-[ACP] = (2E)-octadecenoyl-[ACP] + H2O [RHEA:41924]
  acetyl-[ACP] + malonyl-[ACP] + H(+) = 3-oxobutanoyl-[ACP] + holo-[ACP] + CO2 [RHEA:41800]
  3-oxotetradecanoyl-[ACP] + NADPH + H(+) = (3R)-hydroxytetradecanoyl-[ACP] + NADP(+) [RHEA:41888]
  3-oxododecanoyl-[ACP] + NADPH + H(+) = (3R)-hydroxydodecanoyl-[ACP] + NADP(+) [RHEA:41872]
  (2E)-octadecenoyl-[ACP] + NADPH + H(+) = octadecanoyl-[ACP] + NADP(+) [RHEA:41928]
  holo-[ACP] + acetyl-CoA = acetyl-[ACP] + CoA [RHEA:41788]
  tetradecanoyl-[ACP] + H2O = tetradecanoate + holo-[ACP] + H(+) [RHEA:30123]
  hexadecanoyl-[ACP] + H2O = hexadecanoate + holo-[ACP] + H(+) [RHEA:41932]
  (2E)-tetradecenoyl-[ACP] + NADPH + H(+) = tetradecanoyl-[ACP] + NADP(+) [RHEA:41896]
  3-oxooctadecanoyl-[ACP] + NADPH + H(+) = (3R)-hydroxyoctadecanoyl-[ACP] + NADP(+) [RHEA:41920]
  (2E)-hexenoyl-[ACP] + NADPH + H(+) = hexanoyl-[ACP] + NADP(+) [RHEA:41832]
  (2E)-hexadecenoyl-[ACP] + NADPH + H(+) = hexadecanoyl-[ACP] + NADP(+) [RHEA:41912]
  (2E)-decenoyl-[ACP] + NADPH + H(+) = decanoyl-[ACP] + NADP(+) [RHEA:41864]
  (2E)-dodecenoyl-[ACP] + NADPH + H(+) = dodecanoyl-[ACP] + NADP(+) [RHEA:41880]
Member: very-long-chain 3-oxoacyl-CoA synthase (EC 2.3.1.199). Genes: ELOVL7 (A0A8D0KLA0)
  a very-long-chain acyl-CoA + malonyl-CoA + H(+) = a very-long-chain 3-oxoacyl-CoA + CO2 + CoA [RHEA:32727]
Member: very-long-chain 3-oxoacyl-CoA synthase (EC 2.3.1.199). Genes: ELOVL6 (A0A8D0C0J8)
  a very-long-chain acyl-CoA + malonyl-CoA + H(+) = a very-long-chain 3-oxoacyl-CoA + CO2 + CoA [RHEA:32727]
  hexadecanoyl-CoA + malonyl-CoA + H(+) = 3-oxooctadecanoyl-CoA + CO2 + CoA [RHEA:35315]
  (9Z,12Z,15Z)-octadecatrienoyl-CoA + malonyl-CoA + H(+) = (11Z,14Z,17Z)-3-oxoeicosatrienoyl-CoA + CO2 + CoA [RHEA:36523]
  (9Z,12Z)-octadecadienoyl-CoA + malonyl-CoA + H(+) = (11Z,14Z)-3-oxoicosa-11,14-dienoyl-CoA + CO2 + CoA [RHEA:36503]
  (9Z)-octadecenoyl-CoA + malonyl-CoA + H(+) = 3-oxo-(11Z)-eicosenoyl-CoA + CO2 + CoA [RHEA:36511]
  (9Z)-hexadecenoyl-CoA + malonyl-CoA + H(+) = 3-oxo-(11Z)-octadecenoyl-CoA + CO2 + CoA [RHEA:39675]
  dodecanoyl-CoA + malonyl-CoA + H(+) = 3-oxotetradecanoyl-CoA + CO2 + CoA [RHEA:60140]
  tetradecanoyl-CoA + malonyl-CoA + H(+) = 3-oxohexadecanoyl-CoA + CO2 + CoA [RHEA:39167]
Member: [acyl-carrier-protein] S-malonyltransferase (EC 2.3.1.39). Genes: ENSSMRG00000014229.1 (A0A8D0C6X7), ENSSMRG00000014228.1 (A0A8D0C782), ENSSMRG00000009336.1 (A0A8D0DP14)
  holo-[ACP] + malonyl-CoA = malonyl-[ACP] + CoA [RHEA:41792]
Member: very-long-chain (3R)-3-hydroxyacyl-CoA dehydratase (EC 4.2.1.134). Genes: ENSSMRG00000006329.1 (A0A8D0BGH6), ENSSMRG00000014038.1 (A0A8D0C5G7), ENSSMRG00000012334.1 (A0A8D0C8K2), ENSSMRG00000021591.1 (A0A8D0E828)
  a very-long-chain (3R)-3-hydroxyacyl-CoA = a very-long-chain (2E)-enoyl-CoA + H2O [RHEA:45812]
  (3R)-hydroxyhexadecanoyl-CoA = (2E)-hexadecenoyl-CoA + H2O [RHEA:39159]

Pathway: fatty acid biosynthesis (lipid metabolism) in Salvator merianae.
